MapMan bin: Plant reproduction > gametogenesis > female gametophyt > co-chaperone (GFA2)
Species: Zea mays
Database: MapMan bin assignment (MapMan store resource 537)
Identifier: 28.2.3.2
Parent bin: Plant reproduction > gametogenesis > female gametophyt

Genes assigned to this bin (1):
- LOC100304399 (uncharacterized LOC100304399)
